A KEGG organism pathway
Organism: Corynebacterium marinum (Prokaryotes > Bacteria > Actinomycetota > Corynebacterium)
Projected from a reference pathway through KEGG orthologs, so not all of it need apply to this organism.

## Reaction sequence 1 (genes listed for only part of it)
1) D-Glucose 1-phosphate => ADP-glucose. ATP + D-Glucose 1-phosphate <=> Diphosphate + ADP-glucose (R00948, EC 2.7.7.27). Catalysed by glucose-1-phosphate adenylyltransferase: glgC (B840_04570), B840_11275.
2) ADP-glucose => Amylose. Reaction R02421. No gene is listed for this step.
3) Amylose <=> Starch (R02110, EC 2.4.1.18). Catalysed by 1,4-alpha-glucan branching enzyme: glgB (B840_05130).
4) Starch => Maltodextrin. Starch + n H2O <=> (n+1) Maltodextrin (R11261, EC 3.2.1.68). Catalysed by isoamylase: glgX (B840_08140).
5) Maltodextrin <=> 1-alpha-D-[(1->4)-alpha-D-Glucosyl](n-1)-alpha-D-glucopyranoside (R01824, EC 5.4.99.15). Catalysed by (1->4)-alpha-D-glucan 1-alpha-D-glucosylmutase: treY (B840_08160).
6) 1-alpha-D-[(1->4)-alpha-D-Glucosyl](n-1)-alpha-D-glucopyranoside => alpha,alpha-Trehalose. 1-alpha-D-[(1->4)-alpha-D-Glucosyl](n-1)-alpha-D-glucopyranoside + H2O <=> alpha,alpha-Trehalose + Maltodextrin (R11256, EC 3.2.1.141). Catalysed by maltooligosyltrehalose trehalohydrolase: treZ (B840_08195).

## Reaction sequence 2
1) Starch => D-Glucose 1-phosphate. Starch + Orthophosphate <=> Amylose + D-Glucose 1-phosphate (R02111, EC 2.4.1.1). Catalysed by glycogen phosphorylase: B840_08040; 4-alpha-glucanotransferase: malQ (B840_09190).
2) D-Glucose 1-phosphate <=> D-Glucose 6-phosphate (R08639, EC 5.4.2.2). Catalysed by phosphoglucomutase: pgm (B840_10370).

## Further reactions
- D-Glucose 1-phosphate => UDP-glucose. UTP + D-Glucose 1-phosphate <=> Diphosphate + UDP-glucose (R00289, EC 2.7.7.9). Catalysed by UTP--glucose-1-phosphate uridylyltransferase: gtaB (B840_03455).
- D-Glucose => D-Glucose 6-phosphate. ATP + D-Glucose <=> ADP + D-Glucose 6-phosphate (R00299, EC 2.7.1.2). Catalysed by glucokinase: glk (B840_08455).
- D-Glucose 6-phosphate <=> D-Fructose 6-phosphate (R00771, EC 5.3.1.9). Catalysed by glucose-6-phosphate isomerase: pgi (B840_03300).
- UDP-glucose + D-Glucose 6-phosphate => alpha,alpha'-Trehalose 6-phosphate. UDP-glucose + alpha-D-Glucose 6-phosphate <=> UDP + alpha,alpha'-Trehalose 6-phosphate (R02737, EC 2.4.1.15). Catalysed by trehalose 6-phosphate synthase: otsA (B840_10770).
- alpha,alpha'-Trehalose 6-phosphate => alpha,alpha-Trehalose. alpha,alpha'-Trehalose 6-phosphate + H2O <=> alpha,alpha-Trehalose + Orthophosphate (R02778, EC 3.1.3.12). Catalysed by trehalose 6-phosphate phosphatase: B840_10780.
- D-Glucose 1-phosphate + ADP-glucose => alpha-Maltose 1-phosphate. ADP-glucose + D-Glucose 1-phosphate <=> ADP + alpha-Maltose 1-phosphate (R11530, EC 2.4.1.342). Catalysed by alpha-maltose-1-phosphate synthase: B840_11630, glgA (B840_04565).
- alpha-Maltose 1-phosphate => Amylose. alpha-Maltose 1-phosphate + Amylose(n) <=> Orthophosphate + Amylose(n+2) (R09994, EC 2.4.99.16). Catalysed by starch synthase (maltosyl-transferring): glgE (B840_05135).
- Cellobiose => D-Glucose. Cellobiose + H2O <=> 2 D-Glucose (R00306, EC 3.2.1.21). Catalysed by beta-glucosidase: B840_05605.
- 6-Phospho-beta-D-glucosyl-(1,4)-D-glucose => D-Glucose 6-phosphate + D-Glucose. 6-Phospho-beta-D-glucosyl-(1,4)-D-glucose + H2O <=> D-Glucose + D-Glucose 6-phosphate (R00839, EC 3.2.1.86). Catalysed by 6-phospho-beta-glucosidase: abgA (B840_00200).
- Cellodextrin => Cellobiose + D-Glucose. Cellodextrin + (n-2) H2O <=> (n-2) D-Glucose + Cellobiose (R02887, EC 3.2.1.21). Catalysed by beta-glucosidase: B840_05605.
- Starch <=> Dextrin + Maltose (R02112, EC 3.2.1.1, 3.2.1.133). Catalysed by cyclomaltodextrinase / maltogenic alpha-amylase / neopullulanase: B840_03920; maltose alpha-D-glucosyltransferase / alpha-amylase: treS (B840_09250).
- Maltose <=> alpha,alpha-Trehalose (R01557, EC 5.4.99.16). Catalysed by maltose alpha-D-glucosyltransferase / alpha-amylase: treS.
- Maltose => D-Glucose + Amylose. Amylose + n D-Glucose <=> n Maltose (R05196, EC 2.4.1.25). Catalysed by 4-alpha-glucanotransferase: malQ.
- Maltose => alpha-Maltose 1-phosphate. ATP + Maltose <=> ADP + alpha-Maltose 1-phosphate (R09945, EC 2.7.1.175). Catalysed by maltokinase: B840_09255.
- Cyclomaltodextrin => Maltodextrin. Cyclomaltodextrin + H2O <=> Maltodextrin (R03122, EC 3.2.1.54). Catalysed by cyclomaltodextrinase / maltogenic alpha-amylase / neopullulanase: B840_03920.
- Maltodextrin => Maltose. Maltodextrin + H2O <=> Maltose (R11262, EC 3.2.1.1, 3.2.1.133). Catalysed by cyclomaltodextrinase / maltogenic alpha-amylase / neopullulanase: B840_03920; maltose alpha-D-glucosyltransferase / alpha-amylase: treS.
- Sucrose => D-Glucose + D-Fructose. Sucrose + H2O <=> D-Fructose + D-Glucose (R00801, EC 3.2.1.26). Catalysed by beta-fructofuranosidase: B840_04560.
- Sucrose 6-phosphate => D-Fructose + D-Glucose 6-phosphate. Sucrose 6-phosphate + H2O <=> D-Fructose + D-Glucose 6-phosphate (R03921, EC 3.2.1.26). Catalysed by beta-fructofuranosidase: B840_04560.
- beta-D-Glucoside => D-Glucose. beta-D-Glucoside + H2O <=> D-Glucose + ROH (R03527, EC 3.2.1.21). Catalysed by beta-glucosidase: B840_05605.

This pathway is Starch and sucrose metabolism - Corynebacterium marinum.
KEGG pathway cmq00500
Class: Metabolism > Carbohydrate metabolism
